Menaquinone biosynthesis in Actinokineospora UTMC 2448

Genome GCF_024760565.1 (Actinomycetota); 8 of 12 orthologous groups present.

- MenF, Isochorismate synthase (COG1169; EC 5.4.4.2): Actkin_RS02750 (WP_258905742.1, 366 aa)
- MenD, 2-succinyl-5-enolpyruvyl-6-hydroxy-3-cyclohexene-1-carboxylate synthase (COG1165; EC 2.2.1.9): Actkin_RS30245 (WP_258905115.1, 557 aa)
- MenH, 2-succinyl-6-hydroxy-2,4-cyclohexadiene-1-carboxylate synthase (COG0596; EC 4.2.99.20): Actkin_RS00995 (WP_258905500.1, 383 aa), Actkin_RS01405 (WP_258907819.1, 311 aa), Actkin_RS01815 (WP_258907828.1, 268 aa), Actkin_RS01895 (WP_189208713.1, 256 aa), Actkin_RS01915 (WP_189208709.1, 291 aa), Actkin_RS02865 (WP_229786468.1, 255 aa), Actkin_RS03520 (WP_258905886.1, 590 aa), Actkin_RS03535 (WP_258905889.1, 268 aa), Actkin_RS04390 (WP_189208279.1, 288 aa), Actkin_RS04430 (WP_258906055.1, 323 aa), Actkin_RS04460 (WP_189208266.1, 315 aa), Actkin_RS04540 (WP_189208251.1, 245 aa), Actkin_RS04745 (WP_258906100.1, 307 aa), Actkin_RS07120 (WP_309569120.1, 321 aa), Actkin_RS07125 (WP_258907876.1, 309 aa), Actkin_RS08930 (WP_258906659.1, 274 aa), Actkin_RS09585 (WP_189213038.1, 261 aa), Actkin_RS10520 (WP_258906884.1, 262 aa), Actkin_RS11070 (WP_258906990.1, 384 aa), Actkin_RS11905 (WP_258907181.1, 286 aa), Actkin_RS11910 (WP_258907183.1, 305 aa), Actkin_RS12060 (WP_189212690.1, 282 aa), Actkin_RS12715 (WP_229787294.1, 329 aa), Actkin_RS13245 (WP_309569142.1, 265 aa), Actkin_RS14245 (WP_258907551.1, 422 aa), Actkin_RS15825 (WP_229786794.1, 291 aa), Actkin_RS16535 (WP_258903289.1, 280 aa), Actkin_RS16655 (WP_258903311.1, 267 aa), Actkin_RS17620 (WP_258903457.1, 361 aa), Actkin_RS17970 (WP_258903511.1, 257 aa), Actkin_RS18010 (WP_258903514.1, 284 aa), Actkin_RS19760 (WP_258903744.1, 237 aa), Actkin_RS20875 (WP_258903896.1, 281 aa), Actkin_RS20890 (WP_258903899.1, 262 aa), Actkin_RS22050 (WP_258904111.1, 318 aa), Actkin_RS22455 (WP_189211380.1, 265 aa), Actkin_RS22625 (WP_258904188.1, 263 aa), Actkin_RS25495 (WP_258904512.1, 234 aa), Actkin_RS26260 (WP_189214069.1, 384 aa), Actkin_RS26285 (WP_189214064.1, 268 aa), Actkin_RS29425 (WP_258908006.1, 325 aa), Actkin_RS29985 (WP_258905085.1, 314 aa)
- MenE/FadK, O-succinylbenzoic acid-CoA ligase (COG0318; EC 6.2.1.26): Actkin_RS00360 (WP_309569097.1, 567 aa), Actkin_RS02485 (WP_258905707.1, 530 aa), Actkin_RS02740 (WP_258905741.1, 545 aa), Actkin_RS03270 (WP_258905845.1, 553 aa), Actkin_RS04200 (WP_258906015.1, 1096 aa), Actkin_RS06260 (WP_258907866.1, 514 aa), Actkin_RS09190 (WP_258906698.1, 518 aa), Actkin_RS09425 (WP_258906734.1, 586 aa), Actkin_RS11810 (WP_258907164.1, 497 aa), Actkin_RS12065 (WP_189212691.1, 403 aa), Actkin_RS12435 (WP_258907273.1, 531 aa), Actkin_RS13255 (WP_189212911.1, 697 aa), Actkin_RS13425 (WP_258907432.1, 568 aa), Actkin_RS15500 (WP_258907747.1, 690 aa), Actkin_RS16255 (WP_258903237.1, 502 aa), Actkin_RS16285 (WP_258903243.1, 494 aa), Actkin_RS18150 (WP_258903532.1, 515 aa), Actkin_RS19890 (WP_258903763.1, 526 aa), Actkin_RS26140 (WP_258904607.1, 565 aa), Actkin_RS26760 (WP_258904692.1, 527 aa), Actkin_RS28890 (WP_258904988.1, 513 aa), Actkin_RS29410 (WP_258905045.1, 461 aa), Actkin_RS30255 (WP_258905116.1, 322 aa), Actkin_RS30440 (WP_258905138.1, 496 aa)
- MenB, 1,4-dihydroxy-2-naphthoyl-CoA synthase (COG0447; EC 4.1.3.36): Actkin_RS30250 (WP_189209406.1, 303 aa)
- FadM, 1,4-dihydroxy-2-naphthoyl-CoA hydrolase (COG0824; EC 3.1.2.28): Actkin_RS04840 (WP_189212447.1, 137 aa), Actkin_RS06565 (WP_189212179.1, 143 aa), Actkin_RS06840 (WP_189212132.1, 132 aa), Actkin_RS20995 (WP_189211209.1, 153 aa), Actkin_RS26165 (WP_189214090.1, 154 aa), Actkin_RS26300 (WP_189214061.1, 128 aa), Actkin_RS26410 (WP_189214040.1, 155 aa)
- MenA, 1,4-dihydroxy-2-naphthoate polyprenyltransferase (COG1575; EC 2.5.1.74): Actkin_RS26775 (WP_258904696.1, 315 aa), Actkin_RS30285 (WP_258905122.1, 288 aa)
- Add, 6-amino-6-deoxyfutalosine deaminase (COG1816; EC 3.5.4.40): Actkin_RS15635 (WP_258907763.1, 323 aa), Actkin_RS28580 (WP_189209687.1, 364 aa)
Not found in this genome: MenC (COG1441), MqnA (COG1427), MtnN (COG0775), MqnD (COG2107)
